Protein export - Pseudomonas germanica
KEGG pathway pgf03060
Organism: Pseudomonas germanica (Prokaryotes > Bacteria > other Gammaproteobacteria > Pseudomonas)
Derived from the reference map by orthology, which does not show that the pathway is active here.
Only part of this genome's gene assignments is listed here.
Class: Genetic Information Processing > Folding, sorting and degradation

The protein export is the active transport of proteins from the cytoplasm to the exterior of the cell, or to the periplasmic compartment in Gram-negative bacteria. The sec dependent pathway is the general protein export system that transports newly synthesized proteins into or across the cell membrane. The translocation channel is formed from a conserved trimeric membrane protein complex, called the Sec61/SecY complex. The twin-arginine translocation (Tat) pathway is another protein transport system that transports folded proteins in bacteria, archaea, and chloroplasts. Many Tat systems comprise three functionally different membrane proteins, TatA, TatB, and TatC, but TatA and TatE seem to have overlapping functions, with TatA having by far the more important role.

Genes:
* ffs (J0G10_10405): signal recognition particle 4.5S RNA [K01983]
* secA (J0G10_24370): preprotein translocase subunit SecA [K03070; EC 7.4.2.8]
* secB (J0G10_02750): protein-export chaperone SecB [K03071]
* secD (J0G10_25370): protein translocase subunit SecD [K03072]
* secE (J0G10_27795): preprotein translocase subunit SecE [K03073]
* secF (J0G10_25365): protein translocase subunit SecF [K03074]
* secG (J0G10_05110): preprotein translocase subunit SecG [K03075]
* secY (J0G10_27630): preprotein translocase subunit SecY [K03076]
* lepB (J0G10_06270): signal peptidase I [K03100; EC 3.4.21.89]
* lepB (J0G10_20330): signal peptidase I [K03100; EC 3.4.21.89]
* lspA (J0G10_26585): signal peptidase II [K03101; EC 3.4.23.36]
* ffh (J0G10_06390): signal recognition particle protein [K03106; EC 3.6.5.4]
* ftsY (J0G10_29060): signal recognition particle-docking protein FtsY [K03110]
* J0G10_02965: twin-arginine translocase TatA/TatE family subunit [K03116]
* tatB (J0G10_02960): Sec-independent protein translocase subunit TatB [K03117]
* tatC (J0G10_02955): twin-arginine translocase subunit TatC [K03118]
* yajC (J0G10_25375): preprotein translocase subunit YajC [K03210]
* yidC (J0G10_00950): membrane protein insertase YidC [K03217]
